L-arginine biosynthesis in Vibrio xiamenensis

Class: Amino-acid biosynthesis. Proteins placed by automatic annotation (unreviewed entries).

Sub-pathway: L-ornithine from N(2)-acetyl-L-ornithine (linear)
Step 1 of 1: acetylornithine deacetylase (EC 3.5.1.16). Genes: argE (SAMN04488136_113120, A0A1G8BKP0)
  N(2)-acetyl-L-ornithine + H2O = L-ornithine + acetate [RHEA:15941]

Sub-pathway: N(2)-acetyl-L-ornithine from L-glutamate
Step 1 of 4: amino-acid N-acetyltransferase (EC 2.3.1.1). Genes: argA (SAMN04488136_101186, A0A1G7W4Y9)
  L-glutamate + acetyl-CoA = N-acetyl-L-glutamate + CoA + H(+) [RHEA:24292]
Step 2 of 4: acetylglutamate kinase (EC 2.7.2.8). Genes: argB (SAMN04488136_113118, A0A1G8BKK1)
  N-acetyl-L-glutamate + ATP = N-acetyl-L-glutamyl 5-phosphate + ADP [RHEA:14629]
Step 3 of 4: N-acetyl-gamma-glutamyl-phosphate reductase (EC 1.2.1.38). Genes: argC (SAMN04488136_113119, A0A1G8BKM0)
  N-acetyl-L-glutamate 5-semialdehyde + phosphate + NADP(+) = N-acetyl-L-glutamyl 5-phosphate + NADPH + H(+) [RHEA:21588]
Step 4 of 4: acetylornithine transaminase (EC 2.6.1.11). Genes: argD (SAMN04488136_13273, A0A1G8FUX6)
  N(2)-acetyl-L-ornithine + 2-oxoglutarate = N-acetyl-L-glutamate 5-semialdehyde + L-glutamate [RHEA:18049]

Sub-pathway: carbamoyl phosphate from bicarbonate
Step 1 of 1: carbamoyl-phosphate synthase (glutamine-hydrolyzing) (EC 6.3.5.5). Genes: carA (SAMN04488136_10198, A0A1G7W0T2)
  hydrogencarbonate + L-glutamine + 2 ATP + H2O = carbamoyl phosphate + L-glutamate + 2 ADP + phosphate + 2 H(+) [RHEA:18633]
  L-glutamine + H2O = L-glutamate + NH4(+) [RHEA:15889]
Step 1 of 1: carbamoyl-phosphate synthase (glutamine-hydrolyzing) (EC 6.3.5.5); carbamoyl-phosphate synthase (ammonia) (EC 6.3.4.16). Genes: carB (SAMN04488136_10199, A0A1G7W0C4)
  hydrogencarbonate + L-glutamine + 2 ATP + H2O = carbamoyl phosphate + L-glutamate + 2 ADP + phosphate + 2 H(+) [RHEA:18633]
  hydrogencarbonate + NH4(+) + 2 ATP = carbamoyl phosphate + 2 ADP + phosphate + 2 H(+) [RHEA:18029]

Sub-pathway: L-arginine from L-ornithine and carbamoyl phosphate
Step 2 of 3: argininosuccinate synthase (EC 6.3.4.5). Genes: argG (SAMN04488136_113117, A0A1G8BKR8)
  L-citrulline + L-aspartate + ATP = 2-(N(omega)-L-arginino)succinate + AMP + diphosphate + H(+) [RHEA:10932]
Step 3 of 3: argininosuccinate lyase (EC 4.3.2.1). Genes: argH (SAMN04488136_113116, A0A1G8BKI6)
  2-(N(omega)-L-arginino)succinate = fumarate + L-arginine [RHEA:24020]

Not placed at a step:
Other members. Genes: argR (SAMN04488136_11443, A0A1G8BTH5)
